One subsystem of AGORA2 Gemmiger formicilis ATCC 27749, a genome-scale metabolic model of Gemmiger formicilis ATCC 27749, version 2.01: 3 reactions and 6 genes.
Reactions are grouped by the subsystem they have in other AGORA2 strains.

reaction | equation | compartment | EC | gene rule | PMID
lacaldehyde reductase (S-propane-1,2-diol forming) | H+ + (S)-lactaldehyde + NADH ⇌ (S)-propane-1,2-diol + NAD+ | cytoplasm | 1.1.1.77 | B5D32_RS10640 | -
Phosphoglycolate Phosphatase | 2-phosphonatoglycolate(3-) + H2O → glycolate + phosphate | cytoplasm | 3.1.3.18 | B5D32_RS09740 | -
L(+)-tartrate dehydratase | L-tartrate → H2O + Oxaloacetate | cytoplasm | 4.2.1.32 | B5D32_RS09120 or B5D32_RS05850 or B5D32_RS09115 or B5D32_RS05855 | -

Subsystem: Glyoxylate and dicarboxylate metabolism